Receptor: K4D3J1
Organism: Solanum lycopersicum

Ligands in cell-cell communication lists:
GGH1: listed by PlantPhoneDB; from orthologs
GGH2: listed by PlantPhoneDB; from orthologs
K4AX79: listed by PlantPhoneDB; from orthologs
K4BEV1: listed by PlantPhoneDB; from orthologs
K4BP29: listed by PlantPhoneDB; from orthologs
K4BV28: listed by PlantPhoneDB; from orthologs
K4BV31: listed by PlantPhoneDB; from orthologs
K4BV32: listed by PlantPhoneDB; from orthologs
K4C5G0: listed by PlantPhoneDB; from orthologs
K4C6Z7: listed by PlantPhoneDB; from orthologs
K4C9L4: listed by PlantPhoneDB; from orthologs
K4CQJ6: listed by PlantPhoneDB; from orthologs
K4DA96: listed by PlantPhoneDB; from orthologs
LOC101258317: listed by PlantPhoneDB; from orthologs